Organism: Sphingobium chlorophenolicum L-1. Proteins placed by automatic annotation (unreviewed entries).

Sub-pathway: sulfite from sulfate
Step 1 of 3: sulfate adenylyltransferase (EC 2.7.7.4). Genes: cysD (Sphch_3381, F6F3G5)
  sulfate + ATP + H(+) = adenosine 5'-phosphosulfate + diphosphate [RHEA:18133]
Step 1 of 3: sulfate adenylyltransferase (EC 2.7.7.4); adenylyl-sulfate kinase (EC 2.7.1.25). Genes: cysN (Sphch_3380, F6F3G4)
  sulfate + ATP + H(+) = adenosine 5'-phosphosulfate + diphosphate [RHEA:18133]
  adenosine 5'-phosphosulfate + ATP = 3'-phosphoadenylyl sulfate + ADP + H(+) [RHEA:24152]

Pathway: hydrogen sulfide biosynthesis (sulfur metabolism) in Sphingobium chlorophenolicum L-1.
